Organism: Asparagus officinalis
Source: MapMan bin assignment (PLAZA 5.0)

Genes assigned to this bin (1):
- evm.TU.AsparagusV1_09.298.V1.1

MapMan bin: Protein biosynthesis > mRNA quality control > Exon Junction complex (EJC) > peripheral components > component RNPS1
Identifier: 17.3.1.2.1
Parent bin: Protein biosynthesis > mRNA quality control > Exon Junction complex (EJC) > peripheral components
